Coenzyme A biosynthesis in Corynebacterium crudilactis

Class: Cofactor biosynthesis. Proteins placed by automatic annotation (unreviewed entries).

Sub-pathway: CoA from (R)-pantothenate
Step 1 of 5: pantothenate kinase (EC 2.7.1.33). Genes: coaA (ccrud_04890, A0A172QSF1)
  (R)-pantothenate + ATP = (R)-4'-phosphopantothenate + ADP + H(+) [RHEA:16373]
Step 3 of 5: phosphopantothenoylcysteine decarboxylase (EC 4.1.1.36); phosphopantothenate--cysteine ligase (CTP) (EC 6.3.2.5). Genes: coaBC (ccrud_07750, A0A172QX88)
  N-[(R)-4-phosphopantothenoyl]-L-cysteine + H(+) = (R)-4'-phosphopantetheine + CO2 [RHEA:16793]
  (R)-4'-phosphopantothenate + L-cysteine + CTP = N-[(R)-4-phosphopantothenoyl]-L-cysteine + CMP + diphosphate + H(+) [RHEA:19397]
Step 4 of 5: pantetheine-phosphate adenylyltransferase (EC 2.7.7.3). Genes: coaD (ccrud_06485, A0A172QT91)
  (R)-4'-phosphopantetheine + ATP + H(+) = 3'-dephospho-CoA + diphosphate [RHEA:19801]
Step 5 of 5: dephospho-CoA kinase (EC 2.7.1.24). Genes: coaE (ccrud_06550, A0A172QTA1)
  3'-dephospho-CoA + ATP = ADP + CoA + H(+) [RHEA:18245]
